Clade-specific metabolism > Brassicaceae > glucosinolate biosynthesis > methylthioalkylmalate isomerase heterodimer > small subunit
Physcomitrium patens, MapMan bin assignment (MapMan store resource 542)

Identifier: 30.1.1.3.2
Parent bin: Clade-specific metabolism > Brassicaceae > glucosinolate biosynthesis > methylthioalkylmalate isomerase heterodimer

Genes assigned to this bin (2):
- pp3c14_19120v3.1
- pp3c1_29090v3.1
